Organism: Paraburkholderia eburnea. Proteins placed by automatic annotation (unreviewed entries).

Sub-pathway: N-formimidoyl-L-glutamate from L-histidine
Step 1 of 3: histidine ammonia-lyase (EC 4.3.1.3). Genes: hutH (B0G62_112148, A0A2S4M381)
  L-histidine = trans-urocanate + NH4(+) [RHEA:21232]
Step 2 of 3: urocanate hydratase (EC 4.2.1.49). Genes: hutU (B0G62_105101, A0A2S4MBM2)
  4-imidazolone-5-propanoate = trans-urocanate + H2O [RHEA:13101]
Step 3 of 3: imidazolonepropionase (EC 3.5.2.7). Genes: hutI (B0G62_10599, A0A2S4MBV3)
  4-imidazolone-5-propanoate + H2O = N-formimidoyl-L-glutamate [RHEA:23660]

Pathway: L-histidine degradation into L-glutamate (amino-acid degradation) in Paraburkholderia eburnea.
